Downregulation of SMAD2/3:SMAD4 transcriptional activity

Organism: Bos taurus
Source: Reactome R-BTA-2173795; GO: negative regulation of transcription by RNA polymerase II (GO:0000122)

Inferred computationally, by protein orthology, from the curated human pathway; names of forms and residue numbers follow that pathway's proteins.

References, PMID: 10549282, 21095583, 19135894, 16751101, 10485843, 10531062, 11389444, 22045334, 10535941, 19917253, 11427533, 10199400, 17591695

Parent pathway: Transcriptional activity of SMAD2/SMAD3:SMAD4 heterotrimer

Steps, following the curated links (steps without a link are placed after those that make their inputs):

1. TRIM33 (Ectodermin) binds SMAD heterotrimer in the nucleus
Inputs: p-2S-SMAD2,3:SMAD4 + TRIM33
Outputs: p-SMAD2,3:SMAD4:TRIM33
Location: nucleoplasm
Where:
  p-2S-SMAD2,3:SMAD4 = any of p-2S-SMAD3:p-2S-SMAD3:SMAD4, p-2S-SMAD2:p-2S-SMAD2:SMAD4, p-2S-SMAD2:p-2S-SMAD3:SMAD4
  p-2S-SMAD3:p-2S-SMAD3:SMAD4 = complex of 2 phospho-SMAD3 {O-phospho-L-serine at 423, O-phospho-L-serine at 425}, SMAD4
  p-2S-SMAD2:p-2S-SMAD2:SMAD4 = complex of 2 phospho-SMAD2 {O-phospho-L-serine at 465, O-phospho-L-serine at 467}, SMAD4
  p-2S-SMAD2:p-2S-SMAD3:SMAD4 = complex of phospho-SMAD2 {O-phospho-L-serine at 465, O-phospho-L-serine at 467}, SMAD4, phospho-SMAD3 {O-phospho-L-serine at 423, O-phospho-L-serine at 425}
  p-SMAD2,3:SMAD4:TRIM33 = complex of p-2S-SMAD2,3:SMAD4, TRIM33
References, PMID: 19135894, 15820681, 16751102
Follows, from another pathway: The SMAD2/3:SMAD4 complex transfers to the nucleus (in SMAD2/SMAD3:SMAD4 heterotrimer regulates transcription)
Leads to: step 2

2. TRIM33 monoubiquitinates SMAD4
Inputs: p-SMAD2,3:SMAD4:TRIM33 + 3 Ubiquitin
Outputs: 3 Ub-SMAD4 + 3 Phospho-R-SMAD + TRIM33
Location: nucleoplasm
Catalyst: p-SMAD2,3:SMAD4:TRIM33, ubiquitin-protein transferase activity (active unit: TRIM33) (EC 6.3.2.19)
Where:
  Ubiquitin = any of UBB(1-76), UBA52(1-76), RPS27A(1-76), UBC(1-76)
  Ub-SMAD4: with ubiquitinylated lysine
  Phospho-R-SMAD = any of phospho-SMAD2 {O-phospho-L-serine at 465, O-phospho-L-serine at 467}, phospho-SMAD3 {O-phospho-L-serine at 423, O-phospho-L-serine at 425}
References, PMID: 19135894, 15820681
Leads to: step 3

3. Ubiquitinated SMAD4 translocates from the nucleus to the cytosol
Inputs: Ub-SMAD4 [nucleoplasm]
Outputs: Ub-SMAD4 [cytosol]
References, PMID: 19135894, 15820681
Leads to: step 4

4. USP9X (FAM) binds to ubiquitinated SMAD4
Inputs: USP9X + Ub-SMAD4
Outputs: Ub-SMAD4:USP9X
Location: cytosol
Where:
  Ub-SMAD4:USP9X = complex of USP9X, Ub-SMAD4
References, PMID: 19135894
Leads to: step 5

5. USP9X (FAM) deubiquitinates SMAD4
Inputs: H2O + Ub-SMAD4:USP9X
Outputs: SMAD4 + USP9X + ubiquitin
Location: cytosol
Catalyst: Ub-SMAD4:USP9X, cysteine-type deubiquitinase activity (active unit: USP9X) (EC 3.4.19.12)
Where:
  ubiquitin = any of UBB(1-76), UBA52(1-76), RPS27A(1-76), UBC(1-76)
References, PMID: 19135894

6. PPM1A protein phosphatase binds phosphorylated SMAD2/3
Inputs: p-2S-SMAD2,3:SMAD4 + PPM1A
Outputs: p-2S-SMAD2,3:SMAD4:PPM1A
Location: nucleoplasm
Where:
  p-2S-SMAD2,3:SMAD4:PPM1A = complex of p-2S-SMAD2,3:SMAD4, PPM1A
References, PMID: 16751101
Follows, from another pathway: The SMAD2/3:SMAD4 complex transfers to the nucleus (in SMAD2/SMAD3:SMAD4 heterotrimer regulates transcription)
Leads to: step 7

7. PPM1A dephosphorylates nuclear SMAD2/3
Inputs: p-2S-SMAD2,3:SMAD4:PPM1A + 2 H2O
Outputs: PPM1A + 3 SMAD4 + 2 Pi + 3 SMAD2,3
Location: nucleoplasm
Catalyst: p-2S-SMAD2,3:SMAD4:PPM1A, protein serine/threonine phosphatase activity (active unit: PPM1A) (EC 3.1.3.16)
Where:
  SMAD2,3 = any of SMAD3, SMAD2
References, PMID: 16751101
Leads to: step 8

8. Dephosphorylated SMAD2/3 translocates to the cytosol
Inputs: SMAD2,3 [nucleoplasm]
Outputs: SMAD2,3 [cytosol]
References, PMID: 16751101

9. MAPK1 and MAPK3 phosphorylate SMAD2 and SMAD3
Inputs: SMAD2,3 + 2 ATP
Outputs: 2 ADP + p-S250-SMAD2,p-S208-SMAD3
Location: cytosol
Catalyst: p-ERK dimer, protein serine/threonine kinase activity (EC 2.7.11.-)
Where:
  p-S250-SMAD2,p-S208-SMAD3 = any of phospho-SMAD3 {O-phospho-L-serine at 208}, phospho-SMAD2 {O-phospho-L-serine at 250}
  p-ERK dimer = any of p-T202, Y204 MAPK3 dimer, p-T185,Y187 MAPK1 dimer
  p-T202, Y204 MAPK3 dimer = complex of 2 p-T202,Y204-MAPK3
  p-T202,Y204-MAPK3: with O-phospho-L-threonine at 202, O4'-phospho-L-tyrosine at 204
  p-T185,Y187 MAPK1 dimer = complex of 2 p-T185,Y187-MAPK1
  p-T185,Y187-MAPK1: with O-phospho-L-threonine at 185, O4'-phospho-L-tyrosine at 187
References, PMID: 16156666, 10197981, 27153775, 12193595, 29577978
Follows, from another pathway: JAK1-activated RAF1 phosphorylates MAPKs (in IFNG signaling activates MAPKs)

10. SMURF2 binds SMAD3 phosphorylated in the linker region
Inputs: p-T,2S-SMAD2,3:SMAD4 + SMURF2
Outputs: p-T-2S-SMAD2,3:SMAD4:SMURF2
Location: nucleoplasm
Where:
  p-T,2S-SMAD2,3:SMAD4 = any of p-T,2S-SMAD2:p-T,2S-SMAD2:SMAD4, p-T,2S-SMAD2:p-T,2S-SMAD3:SMAD4, p-T,2S-SMAD3:p-T,2S-SMAD3:SMAD4
  p-T,2S-SMAD2:p-T,2S-SMAD2:SMAD4 = complex of SMAD4, 2 phospho-SMAD2 {O-phospho-L-serine at 465, O-phospho-L-serine at 467, O-phospho-L-threonine at 220}
  p-T,2S-SMAD2:p-T,2S-SMAD3:SMAD4 = complex of SMAD4, phospho-SMAD3 {O-phospho-L-serine at 423, O-phospho-L-serine at 425, O-phospho-L-threonine at 179}, phospho-SMAD2 {O-phospho-L-serine at 465, O-phospho-L-serine at 467, O-phospho-L-threonine at 220}
  p-T,2S-SMAD3:p-T,2S-SMAD3:SMAD4 = complex of SMAD4, 2 phospho-SMAD3 {O-phospho-L-serine at 423, O-phospho-L-serine at 425, O-phospho-L-threonine at 179}
  p-T-2S-SMAD2,3:SMAD4:SMURF2 = complex of p-T,2S-SMAD2,3:SMAD4, SMURF2
References, PMID: 22045334
Follows, from another pathway: Phosphorylation of SMAD2 and SMAD3 linker regions by CDK8 or CDK9 (in SMAD2/SMAD3:SMAD4 heterotrimer regulates transcription)
Leads to: step 11

11. SMURF2 monoubiquitinates SMAD3
Inputs: p-T-2S-SMAD2,3:SMAD4:SMURF2 + 6 Ubiquitin
Outputs: 3 Ub,p-T,S-SMAD2/3 + SMURF2 + 3 SMAD4
Location: nucleoplasm
Catalyst: p-T-2S-SMAD2,3:SMAD4:SMURF2, ubiquitin-protein transferase activity (active unit: SMURF2) (EC 6.3.2.19)
Where:
  Ub,p-T,S-SMAD2/3 = any of phospho-SMAD3 {O-phospho-L-serine at 423, O-phospho-L-serine at 425, O-phospho-L-threonine at 179, ubiquitinylated lysine}, phospho-SMAD2 {O-phospho-L-serine at 465, O-phospho-L-serine at 467, O-phospho-L-threonine at 220, ubiquitinylated lysine}
References, PMID: 22045334

12. PARP1 binds SMAD2/3:SMAD4 heterotrimer
Inputs: p-2S-SMAD2,3:SMAD4 + PARP1
Outputs: p-2S-SMAD2,3:SMAD4:PARP1
Location: nucleoplasm
Where:
  p-2S-SMAD2,3:SMAD4:PARP1 = complex of p-2S-SMAD2,3:SMAD4, PARP1
References, PMID: 21095583
Follows, from another pathway: The SMAD2/3:SMAD4 complex transfers to the nucleus (in SMAD2/SMAD3:SMAD4 heterotrimer regulates transcription)
Leads to: step 13

13. PARP1 ADP-ribosylates SMAD3 and SMAD4
Inputs: p-2S-SMAD2,3:SMAD4:PARP1 + NAD
Outputs: PARP1 + PAR-SMAD2,3:PAR-SMAD4 + NAM
Location: nucleoplasm
Catalyst: p-2S-SMAD2,3:SMAD4:PARP1, NAD+ poly-ADP-ribosyltransferase activity (active unit: PARP1) (EC 2.4.2.30)
Where:
  PAR-SMAD2,3:PAR-SMAD4 = any of PAR-SMAD3:PAR-SMAD3:PAR-SMAD4, p-2S-SMAD2:PAR-SMAD3:PAR-SMAD4, p-2S-SMAD2:p-2S-SMAD2:PAR-SMAD4
  PAR-SMAD3:PAR-SMAD3:PAR-SMAD4 = complex of phospho-SMAD4, 2 phospho-SMAD3 {O-phospho-L-serine at 423, O-phospho-L-serine at 425, L-glutamyl-5-poly(ADP-ribose) at 50, L-glutamyl-5-poly(ADP-ribose) at 52}
  phospho-SMAD4: with adenosine diphosphoribosyl (ADP-ribosyl) modified residue
  p-2S-SMAD2:PAR-SMAD3:PAR-SMAD4 = complex of phospho-SMAD2 {O-phospho-L-serine at 465, O-phospho-L-serine at 467}, phospho-SMAD4, phospho-SMAD3 {O-phospho-L-serine at 423, O-phospho-L-serine at 425, L-glutamyl-5-poly(ADP-ribose) at 50, L-glutamyl-5-poly(ADP-ribose) at 52}
  p-2S-SMAD2:p-2S-SMAD2:PAR-SMAD4 = complex of 2 phospho-SMAD2 {O-phospho-L-serine at 465, O-phospho-L-serine at 467}, phospho-SMAD4
  NAM = nicotinamide
References, PMID: 21095583

14. Degradation of ubiquitinated SKI/SKIL
Inputs: Ub-SKI/Ub-SKIL
Location: nucleoplasm
Where:
  Ub-SKI/Ub-SKIL = complex of Ubiquitin, SKI/SKIL
  SKI/SKIL = any of SKI, SKIL
References, PMID: 17510063, 11389444, 17591695

15. TGIF recruits HDAC1 to SMAD2/3:SMAD4 heterotrimer
Inputs: p-2S-SMAD2,3:SMAD4 + HDAC1 + TGIF
Outputs: p-2S-SMAD2/3:SMAD4:TGIF:HDAC1
Location: nucleoplasm
Where:
  TGIF = any of TGIF1, TGIF2
  p-2S-SMAD2/3:SMAD4:TGIF:HDAC1 = complex of p-2S-SMAD2,3:SMAD4, HDAC1, TGIF
References, PMID: 11427533, 10199400
Follows, from another pathway: The SMAD2/3:SMAD4 complex transfers to the nucleus (in SMAD2/SMAD3:SMAD4 heterotrimer regulates transcription)

16. ATP1B4 binds SNW1
Inputs: ATP1B4 [nuclear envelope] + SNW1 [nucleoplasm]
Outputs: ATP1B4:SNW1 [nucleoplasm]
Where:
  ATP1B4:SNW1 = complex of ATP1B4, SNW1
References, PMID: 17592128

17. SKI/SKIL binds SMAD complex, suppressing TGF-beta signaling
Inputs: NCOR1, NCOR2 + p-2S-SMAD2,3:SMAD4 + SKI/SKIL
Outputs: p-2S-SMAD2,3:SMAD4:SKI/SKIL:NCOR
Location: nucleoplasm
Where:
  NCOR1, NCOR2 = any of NCOR1, NCOR2
  p-2S-SMAD2,3:SMAD4:SKI/SKIL:NCOR = complex of NCOR1, NCOR2, p-2S-SMAD2,3:SMAD4, SKI/SKIL
References, PMID: 10549282, 10485843, 10531062, 11389444, 10535941
Follows, from another pathway: The SMAD2/3:SMAD4 complex transfers to the nucleus (in SMAD2/SMAD3:SMAD4 heterotrimer regulates transcription)

18. Ubiquitin-dependent degradation of the SMAD complex terminates TGF-beta signaling
Inputs: p-2S-SMAD2,3:SMAD4
Location: nucleoplasm
Catalyst: Nuclear ubiquitin ligase, ubiquitin-protein transferase activity
Where:
  Nuclear ubiquitin ligase = any of UBE2D1, UBE2D3
References, PMID: 10587642, 10587654
Follows, from another pathway: The SMAD2/3:SMAD4 complex transfers to the nucleus (in SMAD2/SMAD3:SMAD4 heterotrimer regulates transcription)

19. Degradation of SMAD2/3:SMAD4 complex
Inputs: Ub-p-T-2S-SMAD2,3:SMAD4
Location: nucleoplasm
Where:
  Ub-p-T-2S-SMAD2,3:SMAD4 = complex of p-T,2S-SMAD2,3:SMAD4, 2 Ubiquitin
References, PMID: 19917253

Members (25): ATP1B4, HDAC1, MAPK1, MAPK3, NCOR1, NCOR2, PARP1, PPM1A, RPS27A, SKI, SKIL, SMAD2, SMAD3, SMAD4, SMURF2, SNW1, TGIF1, TGIF2, TRIM33, UBA52, UBB, UBC, UBE2D1, UBE2D3, USP9X